Organism: Eudromia elegans. Proteins placed by automatic annotation (unreviewed entries).

Member: non-specific serine/threonine protein kinase (EC 2.7.11.1). Genes: Dcaf1 (EUDELE_R06949, A0A7K7UW30)
  L-seryl-[protein] + ATP = O-phospho-L-seryl-[protein] + ADP + H(+) [RHEA:17989]
  L-threonyl-[protein] + ATP = O-phospho-L-threonyl-[protein] + ADP + H(+) [RHEA:46608]
Member: small monomeric GTPase (EC 3.6.5.2). Genes: Rab40c (EUDELE_R09220, A0A7K7VAC7), Rab40b (EUDELE_R02702, A0A7K7VRD9)
  GTP + H2O = GDP + phosphate + H(+) [RHEA:19669]
Other members. Genes: Asb15 (EUDELE_R05362, A0A7K7UNN3), Trip12 (EUDELE_R01301, A0A7K7UPI0), Cul3 (EUDELE_R08222, A0A7K7UPT8), Cbll1 (EUDELE_R02789, A0A7K7UQU6), Asb13 (EUDELE_R02775, A0A7K7UQX8), Cul2 (EUDELE_R04362, A0A7K7URQ2), Spsb4 (EUDELE_R08267, A0A7K7USR4), Asb12 (EUDELE_R10251, A0A7K7UTI3), Hectd1 (EUDELE_R00444, A0A7K7UTV2), Klhl3 (EUDELE_R12840, A0A7K7UUN8), Socs5 (EUDELE_R09138, A0A7K7UUV3), Mib1 (EUDELE_R01769, A0A7K7UUZ8), March4 (EUDELE_R05462, A0A7K7UV86), Nedd4 (EUDELE_R03985, A0A7K7UVB6), Cul1 (EUDELE_R05903, A0A7K7UVU4), Asb14 (EUDELE_R06982, A0A7K7UW86), Crbn (EUDELE_R13141, A0A7K7UWG1), Dcaf13 (EUDELE_R00655, A0A7K7UWS5), Fbxo43 (EUDELE_R10654, A0A7K7UWT3), Hecw1 (EUDELE_R05897, A0A7K7UWY2), Mycbp2 (EUDELE_R00976, A0A7K7UXX9), Cish (EUDELE_R06948, A0A7K7UYJ9), Socs6 (EUDELE_R11921, A0A7K7UYT2), Uba1_0 (EUDELE_R13070, A0A7K7UYW6), Rnf138 (EUDELE_R00659, A0A7K7UYY4), Traf6 (EUDELE_R05870, A0A7K7UZ32), Rnf2 (EUDELE_R07174, A0A7K7UZB9), Siah3 (EUDELE_R04664, A0A7K7UZK6), Rnf114 (EUDELE_R11713, A0A7K7V0R9), Wwp2 (EUDELE_R02893, A0A7K7V0S9), Rnf166 (EUDELE_R08994, A0A7K7V0T4), Rnf43 (EUDELE_R08745, A0A7K7V1C9), Klhl36 (EUDELE_R02930, A0A7K7V1Q8), Nedd4l (EUDELE_R00959, A0A7K7V1Z8), Siah1 (EUDELE_R02027, A0A7K7V271), Ubac1 (EUDELE_R11529, A0A7K7V2N3), Ltn1_1 (EUDELE_R13606, A0A7K7V2Q9), Asb6 (EUDELE_R00230, A0A7K7V2W5), Socs4 (EUDELE_R01841, A0A7K7V2Y9), Fbxo31 (EUDELE_R08980, A0A7K7V349), Herc2 (EUDELE_R06147, A0A7K7V3Q4), Ltn1_0 (EUDELE_R13605, A0A7K7V3W3), Dtx2 (EUDELE_R08753, A0A7K7V410), Klhl25 (EUDELE_R05752, A0A7K7V492), Ubr2 (EUDELE_R04851, A0A7K7V4F0), Ubr1 (EUDELE_R11845, A0A7K7V4Q6), Rnf146 (EUDELE_R13816, A0A7K7V4R7), Asb7 (EUDELE_R05756, A0A7K7V6I1), Asb2 (EUDELE_R00718, A0A7K7V6T7), Cblb (EUDELE_R12400, A0A7K7V7J6), Anapc16 (EUDELE_R13433, A0A7K7V7N9), Prkn (EUDELE_R09584, A0A7K7V8D5), Cul4b (EUDELE_R08717, A0A7K7V8T2), Kctd21 (EUDELE_R03134, A0A7K7V9L3), Rnf152 (EUDELE_R09824, A0A7K7V9Q3), Znrf3 (EUDELE_R10475, A0A7K7V9X0), Socs1_0 (EUDELE_R09555, A0A7K7VA43), Spsb3 (EUDELE_R09237, A0A7K7VA68), Mkrn1_0 (EUDELE_R02195, A0A7K7VBH9), Smurf1 (EUDELE_R05632, A0A7K7VBP3), Cul5 (EUDELE_R12464, A0A7K7VBQ5), Klhl22 (EUDELE_R00419, A0A7K7VBR4), Rnf185 (EUDELE_R00404, A0A7K7VBY1), Cbl (EUDELE_R04430, A0A7K7VBZ9), Mylip (EUDELE_R09685, A0A7K7VC88), Rnf182_0 (EUDELE_R06457, A0A7K7VDL5), Fbxo25 (EUDELE_R14164, A0A7K7VEG2), Asb9 (EUDELE_R12640, A0A7K7VET4), Asb11 (EUDELE_R12646, A0A7K7VEX1), Fbxo32 (EUDELE_R03713, A0A7K7VF16), Fbxo5 (EUDELE_R08004, A0A7K7VF34), Anapc2 (EUDELE_R12154, A0A7K7VFC3), Asb3 (EUDELE_R12129, A0A7K7VFJ4), Klhl21 (EUDELE_R13663, A0A7K7VFR7), Mib2 (EUDELE_R13735, A0A7K7VG93), Uhrf2 (EUDELE_R14137, A0A7K7VGB6), Sh3rf1 (EUDELE_R06471, A0A7K7VGE7), Cul4a (EUDELE_R01014, A0A7K7VGT3), Spsb1 (EUDELE_R06649, A0A7K7VI00), March11 (EUDELE_R03669, A0A7K7VIA2), Siah2 (EUDELE_R10955, A0A7K7VIE2), Tiparp (EUDELE_R09361, A0A7K7VIM7), Ube4b (EUDELE_R06624, A0A7K7VIU6), Klhl17 (EUDELE_R00060, A0A7K7VIW8), Sh3rf3 (EUDELE_R13852, A0A7K7VJ50), Rnf20 (EUDELE_R03803, A0A7K7VKB6), Rad18 (EUDELE_R07807, A0A7K7VKI7), Klhl15 (EUDELE_R14249, A0A7K7VKT5), Asb4 (EUDELE_R03815, A0A7K7VKV8), Wsb1 (EUDELE_R02442, A0A7K7VL50), Uba6 (EUDELE_R01006, A0A7K7VL80), Prpf19 (EUDELE_R13945, A0A7K7VM05), Asb5 (EUDELE_R08147, A0A7K7VM71), Asb1 (EUDELE_R09832, A0A7K7VMD0), Spop (EUDELE_R07476, A0A7K7VML6), Dtx3l (EUDELE_R05051, A0A7K7VMW6), Ube4a (EUDELE_R04983, A0A7K7VNA2), Dtx3_0 (EUDELE_R07493, A0A7K7VNH9), Socs7 (EUDELE_R01200, A0A7K7VNN1), Rnf182_1 (EUDELE_R01150, A0A7K7VP79), Ddb1 (EUDELE_R13947, A0A7K7VPS0), Asb10 (EUDELE_R06421, A0A7K7VPW9), Fbxo45 (EUDELE_R04635, A0A7K7VQ30), Tulp4 (EUDELE_R05269, A0A7K7VQR3), Socs3 (EUDELE_R11051, A0A7K7VQV5), Neurl2 (EUDELE_R12423, A0A7K7VQX4), Rnf2a (EUDELE_R06598, A0A7K7VRN1), Dtx3_1 (EUDELE_R14463, A0A7K7VSV6)

Pathway: protein ubiquitination (protein modification) in Eudromia elegans.
